MapMan bin: Photosynthesis > photophosphorylation > photosystem II > assembly > assembly factor (LPA2)
Species: Setaria italica
Database: MapMan bin assignment (PLAZA 5.0)
Identifier: 1.1.1.3.2
Parent bin: Photosynthesis > photophosphorylation > photosystem II > assembly

Genes assigned to this bin (1):
- Seita.1G103300
